Organism: Collinsella tanakaei YIT 12063. Proteins placed by automatic annotation (unreviewed entries).

Sub-pathway: L-lactaldehyde and glycerone phosphate from L-fucose
Step 1 of 3: L-fucose isomerase (EC 5.3.1.25). Genes: fucI (HMPREF9452_00954, G1WHZ1)
  L-fucose = L-fuculose [RHEA:17233]

Pathway: L-fucose degradation (carbohydrate degradation) in Collinsella tanakaei YIT 12063.
